LPS lipid A biosynthesis in Actinomycetospora cinnamomea

Class: Bacterial outer membrane biogenesis. Proteins placed by automatic annotation (unreviewed entries).

Member: glucosamine-1-phosphate N-acetyltransferase (EC 2.3.1.157); UDP-N-acetylglucosamine diphosphorylase (EC 2.7.7.23). Genes: glmU (C8D89_110127, A0A2U1F727)
  alpha-D-glucosamine 1-phosphate + acetyl-CoA = N-acetyl-alpha-D-glucosamine 1-phosphate + CoA + H(+) [RHEA:13725]
  N-acetyl-alpha-D-glucosamine 1-phosphate + UTP + H(+) = UDP-N-acetyl-alpha-D-glucosamine + diphosphate [RHEA:13509]
